# Nucleotide metabolism > purines > ribonucleotide (RN) anabolism > glycinamide RN transformylase

Organism: Musa acuminata
Source: MapMan bin assignment (PLAZA 5.0)

Genes assigned to this bin (2):
- Ma06_g01480
- Ma11_g17620

Identifier: 6.1.1.3
Parent bin: Nucleotide metabolism > purines > ribonucleotide (RN) anabolism
